Lysine metabolism in Afipia clevelandensis ATCC 49720
Subsystem of EMBL GEMs Afipia clevelandensis ATCC 49720, a genome-scale metabolic model of Afipia clevelandensis ATCC 49720. It holds 6 reactions and 4 genes.
The model file names no subsystems; reactions are grouped by the subsystem or pathway that their identifiers have in BiGG, VMH, KEGG or MetaCyc, so a group may be only a fragment of its pathway.

1. Lysine oxygenase (LYSMO), EC 1.13.12.2
   L-Lysine + O2 => CO2 + H+ + H2O + 5-Aminopentanamide  (cytosol)

2. APENTAMAH, EC 3.5.1.30
   H2O + 5-Aminopentanamide => 5-Aminopentanoate + Ammonia  (cytosol)

3. 5-aminopentanoate:2-oxoglutarate aminotransferase (APTNAT), EC 2.6.1.48
   2-Oxoglutarate + 5-Aminopentanoate <=> L-Glutamate + 5-Oxopentanoate  (cytosol)

4. Glutarate-semialdehyde:NAD+ oxidoreductase (OXPTNDH), EC 1.2.1.20
   H2O + NAD+ + 5-Oxopentanoate => 2 H+ + NADH + Glutarate  (cytosol)
   Genes: WP_002713230.1 or WP_002715022.1

5. Glutaryl-CoA synthetase (GLCOAS), EC 6.2.1.6
   ATP + CoA + Glutarate => ADP + Phosphate + Glutaryl-CoA  (cytosol)
   Genes: WP_002712998.1

6. Glutaryl-CoA dehydrogenase (citosol) (GLUTCOADHc), EC 1.3.99.7
   FAD + H+ + Glutaryl-CoA => Crotonoyl-CoA + CO2 + FADH2  (cytosol)
   Genes: WP_002714766.1

Genes: WP_002712998.1, WP_002714766.1, WP_002713230.1, WP_002715022.1